L-tryptophan biosynthesis in Pachysolen tannophilus NRRL Y-2460

Class: Amino-acid biosynthesis. Proteins placed by automatic annotation (unreviewed entries).

Sub-pathway: L-tryptophan from chorismate
Step 4 of 5: indole-3-glycerol-phosphate synthase (EC 4.1.1.48); anthranilate synthase (EC 4.1.3.27). Genes: PACTADRAFT_76704 (A0A1E4TQP1)
  1-(2-carboxyphenylamino)-1-deoxy-D-ribulose 5-phosphate + H(+) = (1S,2R)-1-C-(indol-3-yl)glycerol 3-phosphate + CO2 + H2O [RHEA:23476]
  chorismate + L-glutamine = anthranilate + pyruvate + L-glutamate + H(+) [RHEA:21732]
Step 5 of 5: tryptophan synthase (EC 4.2.1.20). Genes: PACTADRAFT_44601 (A0A1E4TRL7)
  (1S,2R)-1-C-(indol-3-yl)glycerol 3-phosphate + L-serine = D-glyceraldehyde 3-phosphate + L-tryptophan + H2O [RHEA:10532]

Not placed at a step:
Other members. Genes: PACTADRAFT_3807 (A0A1E4TT45), PACTADRAFT_48635 (A0A1E4TYI0)
